Reactions with no subsystem in Glaciecola sp. (strain 4H-3-7+YE-5) (part 4 of 6)
Subsystem of Path2Models BMID000000140999, a genome-scale metabolic model of Glaciecola sp. (strain 4H-3-7+YE-5). It holds 826 reactions and 657 genes.

- ATP + a glutamine synthase <=> diphosphate(3-) + adenylyl-glutamine synthase in the intracellular. MNXR20434_i (EC 2.7.7.42), encoded by MetaCyc_GH3Q_3672_MONOMER.
- H(+) + diphosphate(3-) + 3-decaprenyl-4-hydroxybenzoate <=> 4-hydroxybenzoate + all-trans-decaprenyl diphosphate in the intracellular. MNXR56197_i (EC 2.5.1.39), encoded by MetaCyc_GH3Q_77_MONOMER.
- 4-hydroxybenzoate + a polyisoprenyl diphosphate <=> diphosphate(3-) + a 4-hydroxy-3-polyprenylbenzoate in the intracellular. MNXR21421_i (EC 2.5.1.39), encoded by MetaCyc_GH3Q_77_MONOMER.
- 2 H(+) + 3-oxocholest-4-en-26-oate + CoA + ATP <=> diphosphate(3-) + AMP + 3-oxocholest-4-en-26-oyl-CoA in the intracellular. MNXR62670_i (EC 6.2.1.3), no gene assigned.
- AH2 + 3-oxocholest-4,24-dien-26-oyl-CoA <=> 3-oxocholest-4-en-26-oyl-CoA + an oxidized electron acceptor in the intracellular. MNXR62671_i (EC 1.3.99.-), no gene assigned.
- AH2 + 2-dehydro-D-gluconate <=> D-gluconate + an oxidized electron acceptor in the intracellular. D-Gluconate:acceptor 2-oxidoreductase (EC 1.1.99.3), no gene assigned.
- H(+) + H2O + (Z)-3-aminoacrylate + an oxidized electron acceptor <=> AH2 + (Z)-3-aminoperacrylic acid in the intracellular. MNXR63946_i, no gene assigned.
- pyruvate + AH2 <=> (R)-lactate + an oxidized electron acceptor in the intracellular. (R)-2-hydroxy-acid:acceptor 2-oxidoreductase (EC 1.1.99.6), encoded by MetaCyc_GH3Q_1014_MONOMER or MetaCyc_GH3Q_2227_MONOMER or MetaCyc_GH3Q_3010_MONOMER or MetaCyc_GH3Q_3315_MONOMER.
- H2O + isoquinoline + an oxidized electron acceptor <=> AH2 + isoquinolin-1(2H)-one in the intracellular. Isoquinoline:acceptor 1-oxidoreductase (hydroxylating) (EC 1.3.99.16), encoded by MetaCyc_GH3Q_1730_MONOMER.
- AH2 + benzoylsuccinyl-CoA <=> 2-carboxymethyl-3-hydroxyphenylpropionyl-CoA + an oxidized electron acceptor in the intracellular. MNXR63676_i, encoded by MetaCyc_GH3Q_408_MONOMER or MetaCyc_GH3Q_2081_MONOMER or MetaCyc_GH3Q_2525_MONOMER or MetaCyc_GH3Q_3975_MONOMER.
- AH2 + 3'-ketolactose <=> an oxidized electron acceptor + alpha-lactose in the intracellular. MNXR62003_i (EC 1.1.99.13), encoded by MetaCyc_GH3Q_1650_MONOMER.
- H2O + alpha-lactose <=> beta-D-glucose + beta-D-galactose in the intracellular. MNXR61892_i (EC 3.2.1.108, 3.2.1.23), encoded by MetaCyc_GH3Q_2176_MONOMER.
- H2O + a 1,3-β-D-glucan <=> beta-D-glucose + a 1,3-β-D-glucan in the intracellular. MNXR19767_i (EC 3.2.1.39), encoded by MetaCyc_GH3Q_107_MONOMER.
- H2O + neolinustatin <=> beta-D-glucose + lotaustralin in the intracellular. MNXR63104_i (EC 3.2.1.21), encoded by MetaCyc_GH3Q_920_MONOMER or MetaCyc_GH3Q_3802_MONOMER.
- beta-D-glucose + a non glucosylated glucose acceptor <=> beta-D-glucoside + H2O in the intracellular. MNXR49061_i (EC 3.2.1.21), encoded by MetaCyc_GH3Q_920_MONOMER or MetaCyc_GH3Q_3802_MONOMER.
- 2 beta-D-glucose <=> beta-cellobiose + H2O in the intracellular. cellobiose glucohydrolase (EC 3.2.1.108, 3.2.1.21, 3.2.1.74), encoded by MetaCyc_GH3Q_920_MONOMER or MetaCyc_GH3Q_3802_MONOMER.
- H2O + linustatin <=> beta-D-glucose + linamarin in the intracellular. MNXR63103_i (EC 3.2.1.21), encoded by MetaCyc_GH3Q_920_MONOMER or MetaCyc_GH3Q_3802_MONOMER.
- H2O + cis-beta-D-glucosyl-2-hydroxycinnamate <=> beta-D-glucose + cis-2-coumarate in the intracellular. MNXR23025_i (EC 3.2.1.21), encoded by MetaCyc_GH3Q_920_MONOMER or MetaCyc_GH3Q_3802_MONOMER.
- H2O + (R)-4-hydroxymandelonitrile beta-D-glucoside <=> beta-D-glucose + hydrogen cyanide + 4-hydroxybenzaldehyde in the intracellular. MNXR63102_i (EC 3.2.1.21), encoded by MetaCyc_GH3Q_920_MONOMER or MetaCyc_GH3Q_3802_MONOMER.
- H2O + beta-melibiose <=> beta-D-glucose + alpha-D-galactose in the intracellular. MNXR20123_i (EC 3.2.1.22), encoded by MetaCyc_GH3Q_3756_MONOMER.
- H2O + 3'-ketolactose <=> beta-D-glucose + 3-keto-beta-D-galactose in the intracellular. 3-Ketolactose galactohydrolase (EC 3.2.1.23), encoded by MetaCyc_GH3Q_2176_MONOMER.
- beta-D-glucose + a debranched limit dextrin <=> a limit dextrin with short branches + H2O in the intracellular. MNXR19762_i (EC 3.2.1.33), no gene assigned.
- limit dextrin <=> a limit dextrin with short branches in the intracellular. MNXR63669_i (EC 2.4.1.25), encoded by MetaCyc_GH3Q_2760_MONOMER.
- beta-D-glucose + alpha-D-glucose <=> alpha,alpha-trehalose + H2O in the intracellular. MNXR13851_i (EC 3.2.1.28), encoded by MetaCyc_GH3Q_1861_MONOMER.
- alpha,alpha-trehalose + linear maltodextrin <=> a maltooligosyl-trehalose in the intracellular. MNXR61690_i (EC 3.2.1.141), encoded by MetaCyc_GH3Q_475_MONOMER or MetaCyc_GH3Q_2132_MONOMER or MetaCyc_GH3Q_2155_MONOMER or MetaCyc_GH3Q_2208_MONOMER or MetaCyc_GH3Q_2547_MONOMER or MetaCyc_GH3Q_2928_MONOMER or MetaCyc_GH3Q_3083_MONOMER or MetaCyc_GH3Q_3878_MONOMER.
- linear maltodextrin <=> a maltooligosyl-trehalose in the intracellular. MNXR61837_i (EC 5.4.99.15), no gene assigned.
- beta-D-glucose + alpha-maltotetraose <=> alpha-maltotriose + beta-maltose in the intracellular. MNXR39730_i (EC 2.4.1.25), encoded by MetaCyc_GH3Q_2760_MONOMER.
- starch + H2O <=> glucose + beta-maltose in the intracellular. MNXR61672_i (EC 3.2.1.1), encoded by MetaCyc_GH3Q_475_MONOMER or MetaCyc_GH3Q_2132_MONOMER or MetaCyc_GH3Q_2155_MONOMER or MetaCyc_GH3Q_2208_MONOMER or MetaCyc_GH3Q_2547_MONOMER or MetaCyc_GH3Q_2928_MONOMER or MetaCyc_GH3Q_3083_MONOMER or MetaCyc_GH3Q_3878_MONOMER.
- starch + H2O <=> D-glucopyranose + linear maltodextrin + beta-maltose in the intracellular. MNXR62565_i (EC 3.2.1.-), encoded by MetaCyc_GH3Q_475_MONOMER or MetaCyc_GH3Q_2132_MONOMER or MetaCyc_GH3Q_2155_MONOMER or MetaCyc_GH3Q_2208_MONOMER or MetaCyc_GH3Q_2547_MONOMER or MetaCyc_GH3Q_2928_MONOMER or MetaCyc_GH3Q_3083_MONOMER or MetaCyc_GH3Q_3878_MONOMER.
- linear maltodextrin + phosphate <=> linear maltodextrin + alpha-D-glucose 1-phosphate(2-) in the intracellular. 1,4-alpha-D-Glucan:orthophosphate alpha-D-glucosyltransferase (EC 2.4.1.1), encoded by MetaCyc_GH3Q_2119_MONOMER.
- H2O + glycogen <=> linear maltodextrin in the intracellular. MNXR63227_i (EC 3.2.1.68), encoded by MetaCyc_GH3Q_2758_MONOMER.
- linear maltodextrin + alpha-D-glucose <=> linear maltodextrin + beta-maltose in the intracellular. MNXR62566_i (EC 2.4.1.25), encoded by MetaCyc_GH3Q_2760_MONOMER.
- H2O + alpha-maltotriose <=> beta-maltose + alpha-D-glucose in the intracellular. MNXR39720_i (EC 3.2.1.20), no gene assigned.
- H2O + alpha-D-glucose <=> alpha-maltohexaose + alpha-D-glucose in the intracellular. MNXR61734_i (EC 3.2.1.1, 3.2.1.98), encoded by MetaCyc_GH3Q_475_MONOMER or MetaCyc_GH3Q_2132_MONOMER or MetaCyc_GH3Q_2155_MONOMER or MetaCyc_GH3Q_2208_MONOMER or MetaCyc_GH3Q_2547_MONOMER or MetaCyc_GH3Q_2928_MONOMER or MetaCyc_GH3Q_3083_MONOMER or MetaCyc_GH3Q_3878_MONOMER.
- H2O + alpha-D-glucose <=> alpha-maltopentaose + alpha-D-glucose in the intracellular. MNXR61869_i (EC 3.2.1.1), encoded by MetaCyc_GH3Q_475_MONOMER or MetaCyc_GH3Q_2132_MONOMER or MetaCyc_GH3Q_2155_MONOMER or MetaCyc_GH3Q_2208_MONOMER or MetaCyc_GH3Q_2547_MONOMER or MetaCyc_GH3Q_2928_MONOMER or MetaCyc_GH3Q_3083_MONOMER or MetaCyc_GH3Q_3878_MONOMER.
- phosphate + alpha-D-glucose <=> alpha-D-glucose 1-phosphate(2-) + alpha-D-glucose in the intracellular. MNXR63885_i (EC 2.4.1.1), encoded by MetaCyc_GH3Q_2119_MONOMER.
- ADP + alpha-D-glucose <=> ADP-D-glucose + alpha-D-glucose in the intracellular. MNXR61972_i (EC 2.4.1.21), encoded by MetaCyc_GH3Q_91_MONOMER.
- alpha-D-glucose <=> glycogen in the intracellular. MNXR61970_i (EC 2.4.1.18), encoded by MetaCyc_GH3Q_2759_MONOMER.
- limit dextrin + alpha-D-glucose 1-phosphate(2-) <=> glycogen + phosphate in the intracellular. MNXR61973_i (EC 2.4.1.1), encoded by MetaCyc_GH3Q_2119_MONOMER.
- alpha-maltotetraose + alpha-D-glucose 1-phosphate(2-) <=> glycogen + phosphate in the intracellular. MNXR37145_i (EC 2.4.1.1), encoded by MetaCyc_GH3Q_2119_MONOMER.
- H2O + nigerose <=> 2 alpha-D-glucose in the intracellular. MNXR14470_i (EC 3.2.1.-, 3.2.1.20, 3.2.1.3), encoded by MetaCyc_GH3Q_228_MONOMER or MetaCyc_GH3Q_1507_MONOMER or MetaCyc_GH3Q_1555_MONOMER or MetaCyc_GH3Q_2177_MONOMER or MetaCyc_GH3Q_2545_MONOMER or MetaCyc_GH3Q_2675_MONOMER or MetaCyc_GH3Q_3019_MONOMER or MetaCyc_GH3Q_3410_MONOMER or MetaCyc_GH3Q_3411_MONOMER or MetaCyc_GH3Q_3568_MONOMER or MetaCyc_GH3Q_3575_MONOMER or MetaCyc_GH3Q_3580_MONOMER or MetaCyc_GH3Q_3581_MONOMER or MetaCyc_GH3Q_3584_MONOMER or MetaCyc_GH3Q_3598_MONOMER or MetaCyc_GH3Q_3604_MONOMER or MetaCyc_GH3Q_3605_MONOMER or MetaCyc_GH3Q_3799_MONOMER or MetaCyc_GH3Q_3804_MONOMER or MetaCyc_GH3Q_4119_MONOMER.
- a long-linear glucan + alpha-D-glucose <=> a short glucan in the intracellular. MNXR22483_i (EC 2.4.1.25), encoded by MetaCyc_GH3Q_2760_MONOMER.
- H2O + a long-linear glucan <=> a short glucan in the intracellular. MNXR22480_i (EC 3.2.1.1), encoded by MetaCyc_GH3Q_475_MONOMER or MetaCyc_GH3Q_2132_MONOMER or MetaCyc_GH3Q_2155_MONOMER or MetaCyc_GH3Q_2208_MONOMER or MetaCyc_GH3Q_2547_MONOMER or MetaCyc_GH3Q_2928_MONOMER or MetaCyc_GH3Q_3083_MONOMER or MetaCyc_GH3Q_3878_MONOMER.
- alpha-D-glucose 1-phosphate(2-) <=> a debranched limit dextrin + phosphate in the intracellular. MNXR37839_i (EC 2.4.1.1), encoded by MetaCyc_GH3Q_2119_MONOMER.
- H2O + limit dextrin <=> alpha-maltotetraose + a debranched limit dextrin in the intracellular. MNXR63884_i (EC 3.2.1.33), encoded by MetaCyc_GH3Q_2758_MONOMER.
- alpha-maltotriose + alpha-D-glucose 1-phosphate(2-) <=> alpha-maltotetraose + phosphate in the intracellular. MNXR39737_i (EC 2.4.1.1), encoded by MetaCyc_GH3Q_2119_MONOMER.
- a linear malto-oligosaccharide + phosphate <=> a linear malto-oligosaccharide + alpha-D-glucose 1-phosphate(2-) in the intracellular. MNXR37560_i (EC 2.4.1.1), encoded by MetaCyc_GH3Q_2119_MONOMER.
- a long-linear glucan + phosphate <=> a long-linear glucan + alpha-D-glucose 1-phosphate(2-) in the intracellular. MNXR37629_i (EC 2.4.1.1), encoded by MetaCyc_GH3Q_2119_MONOMER.
- H2O + alpha-D-glucose 1-phosphate(2-) <=> D-glucopyranose + phosphate in the intracellular. D-Glucose-1-phosphate phosphohydrolase (EC 3.1.3.10), no gene assigned.
- D-glucopyranose <=> keto-D-fructose in the intracellular. MNXR61962_i (EC 5.3.1.5), encoded by MetaCyc_GH3Q_3795_MONOMER.
- alpha-maltotriose + glucan <=> D-glucopyranose + glucan in the intracellular. MNXR62592_i (EC 2.4.1.25), encoded by MetaCyc_GH3Q_2760_MONOMER.
- beta-D-glucose 1-phosphate(2-) <=> alpha-D-glucose 1-phosphate(2-) in the intracellular. MNXR37313_i, no gene assigned.
- H(+) + 3-keto-beta-D-galactose + NADPH <=> beta-D-galactose + NADP(+) in the intracellular. MNXR27149_i (EC 1.1.1.-), no gene assigned.
- beta-D-galactose <=> alpha-D-galactose in the intracellular. MNXR8754_i (EC 5.1.3.3, 5.1.3.-), encoded by MetaCyc_GH3Q_2762_MONOMER or MetaCyc_GH3Q_855_MONOMER or MetaCyc_GH3Q_1654_MONOMER.
- stachyose + H2O <=> alpha-D-galactose + raffinose in the intracellular. MNXR21524_i (EC 3.2.1.22), encoded by MetaCyc_GH3Q_3756_MONOMER.
- H(+) + alpha-D-galactose 1-phosphate(2-) + ADP <=> ATP + alpha-D-galactose in the intracellular. MNXR20373_i (EC 2.7.1.6), encoded by MetaCyc_GH3Q_736_MONOMER.
- beta-D-galactose + 3,6-anhydro-α-L-galactopyranose <=> neoagarobiose + H2O in the intracellular. MNXR22141_i (EC 3.2.1.159), encoded by MetaCyc_GH3Q_2396_MONOMER.
- H2O + an agarose <=> neoagarobiose + neoagarotetraose in the intracellular. MNXR22138_i (EC 3.2.1.81), encoded by MetaCyc_GH3Q_1677_MONOMER or MetaCyc_GH3Q_1679_MONOMER or MetaCyc_GH3Q_1872_MONOMER or MetaCyc_GH3Q_2393_MONOMER or MetaCyc_GH3Q_3018_MONOMER or MetaCyc_GH3Q_3569_MONOMER.
- H2O + neoagarotetraose <=> agarotriose + 3,6-anhydro-α-L-galactopyranose in the intracellular. MNXR22142_i (EC 3.2.1.159), encoded by MetaCyc_GH3Q_2396_MONOMER.
- H2O + neoagarohexaose <=> agaropentaose + 3,6-anhydro-α-L-galactopyranose in the intracellular. MNXR8724_i (EC 3.2.1.159), encoded by MetaCyc_GH3Q_2396_MONOMER.
- H2O + a neoagaro-oligosaccharide <=> agarobiose + 3,6-anhydro-α-L-galactopyranose + D-galactopyranose in the intracellular. MNXR36885_i (EC 3.2.1.159), encoded by MetaCyc_GH3Q_2396_MONOMER.
- H2O + an agarose <=> neoagarotetraose + neoagarohexaose in the intracellular. MNXR22139_i (EC 3.2.1.81), encoded by MetaCyc_GH3Q_1677_MONOMER or MetaCyc_GH3Q_1679_MONOMER or MetaCyc_GH3Q_1872_MONOMER or MetaCyc_GH3Q_2393_MONOMER or MetaCyc_GH3Q_3018_MONOMER or MetaCyc_GH3Q_3569_MONOMER.
- 2 H2O + XLLG xyloglucan oligosaccharide <=> 2 beta-D-galactose + XXXG xyloglucan oligosaccharide in the intracellular. MNXR22118_i (EC 3.2.1.23), encoded by MetaCyc_GH3Q_2176_MONOMER.
- H2O + XLXG xyloglucan oligosaccharide <=> beta-D-galactose + XXXG xyloglucan oligosaccharide in the intracellular. MNXR22117_i (EC 3.2.1.23), encoded by MetaCyc_GH3Q_2176_MONOMER.
- H2O + XXLG xyloglucan oligosaccharide <=> beta-D-galactose + XXXG xyloglucan oligosaccharide in the intracellular. MNXR22116_i (EC 3.2.1.23), encoded by MetaCyc_GH3Q_2176_MONOMER.
- H2O + a beta-D-galactoside <=> beta-D-galactose + a non galactosylated galactose acceptor in the intracellular. MNXR61701_i (EC 3.2.1.23), encoded by MetaCyc_GH3Q_2176_MONOMER.
- H(+) + a cis,cis-delta19,31-3-oxo-C50:2-[acp] + NADPH <=> a cis,cis-delta19,31-3-hydroxyC50:2-[acp] + NADP(+) in the intracellular. MNXR64091_i (EC 1.1.1.100), encoded by MetaCyc_GH3Q_2199_MONOMER.
- NADPH + a 3-oxo-behenoyl-[acp] <=> NADP(+) + a (R)-3-hydroxybehenoyl-[acp] in the intracellular. MNXR24442_i (EC 1.1.1.100), encoded by MetaCyc_GH3Q_2199_MONOMER.
- H2O + a trans-docos-2-enoyl-[acp] <=> a (R)-3-hydroxybehenoyl-[acp] in the intracellular. MNXR24505_i (EC 4.2.1.-), no gene assigned.
- H(+) + a cis,cis-delta5,23-3-oxo-C42:2-[acp] + NADPH <=> a cis,cis-delta5,23-3-hydroxyC42:2-[acp] + NADP(+) in the intracellular. MNXR64024_i (EC 1.1.1.100), encoded by MetaCyc_GH3Q_2199_MONOMER.
- H(+) + a cis,cis-delta15,33-3-oxo-C52:2-[acp] + NADPH <=> a cis,cis-delta15,33-3-hydroxy C52:2-[acp] + NADP(+) in the intracellular. MNXR64017_i (EC 1.1.1.100), encoded by MetaCyc_GH3Q_2199_MONOMER.
- H(+) + a cis-delta5-3-oxo-C24:1-[acp] + NADPH <=> a cis-delta5-3-hydroxyC24:1-[acp] + NADP(+) in the intracellular. MNXR64080_i (EC 1.1.1.100), encoded by MetaCyc_GH3Q_2199_MONOMER.
- H(+) + a cis,cis-delta7,25-3-oxo-C44:2-[acp] + NADPH <=> a cis,cis-delta7,25-3-hydroxyC44:2-[acp] + NADP(+) in the intracellular. MNXR64056_i (EC 1.1.1.100), encoded by MetaCyc_GH3Q_2199_MONOMER.
- H(+) + NADPH + a 3-oxo-docosapentaenoyl [acp] <=> NADP(+) + 3R-hydroxy-docosapentaenoyl [acp] in the intracellular. MNXR62742_i (EC 1.1.1.100), encoded by MetaCyc_GH3Q_2199_MONOMER.
- H(+) + a 3-oxo-cis-Δ9-hexadecenoyl-[acp] + NADPH <=> a 3R-hydroxy cis Δ9-hexadecenoyl-[acp] + NADP(+) in the intracellular. MNXR20969_i (EC 1.1.1.100), encoded by MetaCyc_GH3Q_2199_MONOMER.
- a 3R-hydroxy cis Δ9-hexadecenoyl-[acp] <=> a trans-Δ3-cis-Δ9-hexadecenoyl-[acp] + H2O in the intracellular. MNXR20970_i (EC 4.2.1.59), no gene assigned.
- H(+) + NADPH + a 3-oxo-hexanoyl-[acp] <=> an (R)-3-hydroxyhexanoyl-[acp] + NADP(+) in the intracellular. MNXR23864_i (EC 1.1.1.100), encoded by MetaCyc_GH3Q_2199_MONOMER.
- H2O + a trans hex-2-enoyl-[acp] <=> an (R)-3-hydroxyhexanoyl-[acp] in the intracellular. MNXR23865_i (EC 4.2.1.59), no gene assigned.
- H(+) + NADPH + 3-oxo-eicosatrienoyl-CoA <=> NADP(+) + 3-hydroxy-eicosatrienoyl-CoA in the intracellular. MNXR62733_i (EC 1.1.1.100), encoded by MetaCyc_GH3Q_2199_MONOMER.
- H(+) + NADPH + an acetoacetyl-[acp] <=> NADP(+) + a (R)-3-hydroxybutanoyl-[acp] in the intracellular. MNXR23861_i (EC 1.1.1.100), encoded by MetaCyc_GH3Q_2199_MONOMER.
- H2O + a crotonyl-[acp] <=> a (R)-3-hydroxybutanoyl-[acp] in the intracellular. MNXR20006_i (EC 4.2.1.59), no gene assigned.
- H(+) + a cis,cis-delta11,23-3-oxo-C42:2-[acp] + NADPH <=> a cis,cis-delta11,23-3-hydroxyC42:2-[acp] + NADP(+) in the intracellular. MNXR64075_i (EC 1.1.1.100), encoded by MetaCyc_GH3Q_2199_MONOMER.
- H(+) + NADPH + a 3-oxo-dodecanoyl-[acp] <=> a (R)-3-hydroxydodecanoyl-[acp] + NADP(+) in the intracellular. MNXR23874_i (EC 1.1.1.100), encoded by MetaCyc_GH3Q_2199_MONOMER.
- H2O + a trans dodec-2-enoyl-[acp] <=> a (R)-3-hydroxydodecanoyl-[acp] in the intracellular. MNXR23875_i (EC 4.2.1.59), no gene assigned.
- H(+) + a cis,cis-delta5,17-3-oxo-C36:2-[acp] + NADPH <=> a cis,cis-delta5,17-3-hydroxyC36:2[acp] + NADP(+) in the intracellular. MNXR64058_i (EC 1.1.1.100), encoded by MetaCyc_GH3Q_2199_MONOMER.
- H(+) + a cis,cis-delta17,35-3-oxo-C54:2-[acp] + NADPH <=> a cis,cis-delta17,35-3-hydroxyC54:2-[acp] + NADP(+) in the intracellular. MNXR64025_i (EC 1.1.1.100), encoded by MetaCyc_GH3Q_2199_MONOMER.
- H(+) + NADPH + a 3-oxo-decanoyl-[acp] <=> NADP(+) + an (R)-3-hydroxydecanoyl-[acp] in the intracellular. MNXR23871_i (EC 1.1.1.100), encoded by MetaCyc_GH3Q_2199_MONOMER.
- H2O + a trans-Δ2-decenoyl-[acp] <=> an (R)-3-hydroxydecanoyl-[acp] in the intracellular. MNXR20342_i (EC 4.2.1.59), no gene assigned.
- H(+) + a cis,cis-delta9,21-3-oxo-C40:2-[acp] + NADPH <=> a cis,cis-delta9,21-3-hydroxyC40:2-[acp] + NADP(+) in the intracellular. MNXR64037_i (EC 1.1.1.100), encoded by MetaCyc_GH3Q_2199_MONOMER.
- H(+) + NADPH + a 3-oxo-octanoyl-[acp] <=> a (R)-3-hydroxyoctanoyl-[acp] + NADP(+) in the intracellular. MNXR23868_i (EC 1.1.1.100), encoded by MetaCyc_GH3Q_2199_MONOMER.
- H2O + a trans oct-2-enoyl-[acp] <=> a (R)-3-hydroxyoctanoyl-[acp] in the intracellular. MNXR20007_i (EC 4.2.1.59), no gene assigned.
- H(+) + (S)-2-hydroxy-2-ethyl-3-oxobutanoate + NADPH <=> (2R,3R)-2,3-dihydroxy-3-methylpentanoate + NADP(+) in the intracellular. MNXR3146_i (EC 1.1.1.86), encoded by MetaCyc_GH3Q_4293_MONOMER.
- H(+) + a cis,cis-delta13,31-3-oxo-C50:2-[acp] + NADPH <=> a cis,cis-delta13,31-3-hydroxy C50:2-[acp] + NADP(+) in the intracellular. MNXR64011_i (EC 1.1.1.100), encoded by MetaCyc_GH3Q_2199_MONOMER.
- H(+) + a 3-oxo-cis-Δ5-dodecenoyl-[acp] + NADPH <=> a 3R-hydroxy cis Δ5-dodecenoyl-[acp] + NADP(+) in the intracellular. MNXR24130_i (EC 1.1.1.100), encoded by MetaCyc_GH3Q_2199_MONOMER.
- a trans-Δ3-cis-Δ5-dodecenoyl-[acp] + H2O <=> a 3R-hydroxy cis Δ5-dodecenoyl-[acp] in the intracellular. MNXR24131_i (EC 4.2.1.59), no gene assigned.
- H(+) + NADPH + a 3-oxo-myristoyl-[acp] <=> NADP(+) + an (3R)-3-hydroxymyristoyl-[acp] in the intracellular. MNXR23878_i (EC 1.1.1.100), encoded by MetaCyc_GH3Q_2199_MONOMER.
- H2O + a trans tetradec-2-enoyl-[acp] <=> an (3R)-3-hydroxymyristoyl-[acp] in the intracellular. MNXR23879_i (EC 4.2.1.59), no gene assigned.
- H(+) + UDP-2,3-bis(3-hydroxytetradecanoyl)-D-glucosamine(2-) + holo-[acyl-carrier protein] <=> UDP-3-O-[(3R)-3-hydroxytetradecanoyl]-D-glucosamine(1-) + an (3R)-3-hydroxymyristoyl-[acp] in the intracellular. MNXR38093_i (EC 2.3.1.191), encoded by MetaCyc_GH3Q_3215_MONOMER.
- H(+) + a cis,cis-delta9,27-3-oxo-C46:2-[acp] + NADPH <=> a cis,cis-delta9,27-3-hydroxyC46:2-[acp] + NADP(+) in the intracellular. MNXR64073_i (EC 1.1.1.100), encoded by MetaCyc_GH3Q_2199_MONOMER.
- H(+) + a cis,cis-delta15,27-3-oxo-C46:2-[acp] + NADPH <=> a cis,cis-delta15,27-3-hydroxyC46:2-[acp] + NADP(+) in the intracellular. MNXR64065_i (EC 1.1.1.100), encoded by MetaCyc_GH3Q_2199_MONOMER.
- H(+) + a cis,cis-delta19,37-3-oxo-C56:2-[acp] + NADPH <=> a cis,cis-delta19,37-3-hydroxy-C56:2-[acp] + NADP(+) in the intracellular. MNXR64059_i (EC 1.1.1.100), encoded by MetaCyc_GH3Q_2199_MONOMER.
- H(+) + a cis-delta15-3-oxo-C34:1-[acp] + NADPH <=> a cis-delta15-3-hydroxyC34:1-[acp] + NADP(+) in the intracellular. MNXR64051_i (EC 1.1.1.100), encoded by MetaCyc_GH3Q_2199_MONOMER.
- H(+) + a cis-delta13-3-oxo-C32:1-[acp] + NADPH <=> a cis-delta13-3-hydroxyC32:1-[acp] + NADP(+) in the intracellular. MNXR64039_i (EC 1.1.1.100), encoded by MetaCyc_GH3Q_2199_MONOMER.
- H(+) + a 3-oxo-petroslinoyl-[acp] + NADPH <=> a (R)-3-hydroxypetroselinoyl-[acp] + NADP(+) in the intracellular. MNXR23888_i (EC 1.1.1.100), encoded by MetaCyc_GH3Q_2199_MONOMER.
- a petrosel-2-enoyl-[acp] + H2O <=> a (R)-3-hydroxypetroselinoyl-[acp] in the intracellular. MNXR23889_i (EC 4.2.1.-), no gene assigned.
- H(+) + NADPH + a 3-oxoacyl-[acp] <=> NADP(+) + a (3R)-3-hydroxyacyl-[acyl-carrier protein] in the intracellular. MNXR19616_i (EC 1.1.1.100), encoded by MetaCyc_GH3Q_2199_MONOMER.
- H2O + a trans-2-enoyl-[acyl-carrier protein] <=> a (3R)-3-hydroxyacyl-[acyl-carrier protein] in the intracellular. MNXR19611_i (EC 4.2.1.59), encoded by MetaCyc_GH3Q_2298_MONOMER or MetaCyc_GH3Q_3214_MONOMER.
- H(+) + a 3-oxo-glutaryl-[acp] methyl ester + NADPH <=> a 3R-hydroxyglutaryl-[acp] methyl ester + NADP(+) in the intracellular. MNXR21506_i (EC 1.1.1.100), no gene assigned.
- a 3R-hydroxyglutaryl-[acp] methyl ester <=> an enoylglutaryl-[acp] methyl ester + H2O in the intracellular. MNXR21507_i (EC 4.2.1.59), no gene assigned.
- H(+) + NADPH + 3-oxo-docosapentaenoyl-CoA <=> NADP(+) + 3-hydroxy-docosapentaenoyl-CoA in the intracellular. MNXR62989_i (EC 1.1.1.100), encoded by MetaCyc_GH3Q_2199_MONOMER.
- pyruvate + an electron-transfer-related quinol <=> an electron-transfer-related quinone + (R)-lactate in the intracellular. MNXR49244_i (EC 1.1.5.-), no gene assigned.
- glycerone phosphate + an electron-transfer-related quinol <=> an electron-transfer-related quinone + sn-glycerol 3-phosphate(2-) in the intracellular. MNXR49865_i (EC 1.1.5.3), encoded by MetaCyc_GH3Q_3751_MONOMER.
- sn-glycerol 1-phosphate(2-) + a diacylglycerol prolipoprotein <=> a prolipoprotein + sn-glycerol 3-phosphate(2-) in the intracellular. MNXR63856_i, encoded by MetaCyc_GH3Q_3899_MONOMER.
- a prolipoprotein + H2O <=> a cleaved lipoprotein signal peptide + lipoprotein in the intracellular. MNXR61799_i (EC 3.4.23.36), encoded by MetaCyc_GH3Q_1183_MONOMER.
- Ubiquinone-8 + sn-glycerol 3-phosphate(2-) <=> ubiquinol-8 + glycerone phosphate in the intracellular. MNXR55516_i (EC 1.1.5.3, 1.1.99.5), encoded by MetaCyc_GH3Q_3751_MONOMER.
- hexadecanedioyl-CoA: C37H60N7O19P3S + sn-glycerol 3-phosphate(2-) <=> CoA + 1-C16:0-DCA-2-LPA: C19H35O9P in the intracellular. RXN-13805, no gene assigned.
- diphosphate(3-) + AMP + 3,24-dioxocholest-4-en-26-oyl-CoA <=> CoA + ATP + 3,24-dioxo-cholest-4-en-26-oate in the intracellular. MNXR22359_i (EC 6.2.1.-), no gene assigned.
- 2 H(+) + propanoyl-CoA + 3,24-dioxo-cholest-4-en-26-oate <=> 3-oxo-24-(isopropanoyl)-cholest-4,24-dien-26-oyl-CoA + H2O in the intracellular. MNXR62686_i (EC 3.1.2.-), no gene assigned.
- H(+) + diphosphate(3-) + N-acetylmuramoyl-L-alanyl-D-isoglutaminyl-N-(β-D-asparaginyl)-L-lysyl-D-alanyl-D-alanine-diphosphoundecaprenyl-N-acetylglucosamine + AMP <=> N-acetylmuramoyl-L-alanyl-D-isoglutaminyl-N-(β-D-asparatyl)-L-lysyl-D-alanyl-D-alanine-diphosphoundecaprenyl-N-acetylglucosamine + NH4(+) + ATP in the intracellular. MNXR21397_i (EC 6.3.1.-), encoded by MetaCyc_GH3Q_1410_MONOMER or MetaCyc_GH3Q_3280_MONOMER.
- H(+) + S-adenosyl-L-homocysteine + H2O <=> NH4(+) + S-inosyl-L-homocysteine zwitterion in the intracellular. S-Adenosyl-L-homocysteine aminohydrolase (EC 3.5.4.28), encoded by MetaCyc_GH3Q_2092_MONOMER.
- 2 H(+) + carbamoyl phosphate(2-) + 2 ADP + phosphate <=> NH4(+) + 2 ATP + bicarbonate in the intracellular. R07641 (EC 6.3.4.16, 6.3.5.5), encoded by MetaCyc_GH3Q_1439_MONOMER or MetaCyc_GH3Q_2101_MONOMER or MetaCyc_GH3Q_2102_MONOMER or MetaCyc_GH3Q_4019_MONOMER.
- oxaloacetate + phosphate <=> bicarbonate + phosphoenolpyruvate in the intracellular. MNXR6776_i (EC 4.1.1.31), encoded by MetaCyc_GH3Q_701_MONOMER.
- H2O + N-acetyl-alpha-D-mannosamine + phosphoenolpyruvate <=> phosphate + N-acetylneuraminate in the intracellular. MNXR62044_i (EC 2.5.1.56), encoded by MetaCyc_GH3Q_1146_MONOMER or MetaCyc_GH3Q_1291_MONOMER or MetaCyc_GH3Q_1307_MONOMER.
- H(+) + diphosphate(3-) + CMP-N-acetyl-beta-neuraminate <=> CTP(3-) + N-acetylneuraminate in the intracellular. MNXR63849_i (EC 2.7.7.43), encoded by MetaCyc_GH3Q_1147_MONOMER.
- H(+) + H(+) + 3-ureido-isobutyrate + H2O <=> CO(2) + NH4(+) + (R)-3-aminoisobutyric acid zwitterion in the intracellular. MNXR55115_i (EC 3.5.1.6), encoded by MetaCyc_GH3Q_341_MONOMER.
- NADH(2-) + 3-ammonio-2-oxopropyl phosphate(1-) + CO(2) <=> 4-(phosphonooxy)-L-threonine + NAD(+) in the intracellular. 4-(phosphonooxy)threonine:NAD oxidoreductase (EC 1.1.1.262), encoded by MetaCyc_GH3Q_961_MONOMER.
- H(+) + NADH(2-) + a trans dodec-2-enoyl-[acp] <=> a dodecanoyl-[acp] + NAD(+) in the intracellular. MNXR23952_i (EC 1.3.1.9), no gene assigned.
- CO(2) + a 3-oxo-myristoyl-[acp] + holo-[acyl-carrier protein] <=> a dodecanoyl-[acp] + a malonyl-[acp] in the intracellular. MNXR37884_i (EC 2.3.1.41), no gene assigned.
- a cis-delta11-C30:1-[acp] + a malonyl-[acp] <=> a cis-delta13-3-oxo-C32:1-[acp] + CO(2) + holo-[acyl-carrier protein] in the intracellular. MNXR64034_i (EC 2.3.1.41), encoded by MetaCyc_GH3Q_1082_MONOMER or MetaCyc_GH3Q_2197_MONOMER.
- a cis-delta13-C32:1-[acp] + a malonyl-[acp] <=> a cis-delta15-3-oxo-C34:1-[acp] + CO(2) + holo-[acyl-carrier protein] in the intracellular. MNXR64047_i (EC 2.3.1.41), encoded by MetaCyc_GH3Q_1082_MONOMER or MetaCyc_GH3Q_2197_MONOMER.
- a cis-docos-3-enoyl-[acp] + a malonyl-[acp] <=> a cis-delta5-3-oxo-C24:1-[acp] + CO(2) + holo-[acyl-carrier protein] in the intracellular. MNXR64038_i (EC 2.3.1.41), encoded by MetaCyc_GH3Q_1082_MONOMER or MetaCyc_GH3Q_2197_MONOMER.
- CO(2) + a 3-oxo-octanoyl-[acp] + holo-[acyl-carrier protein] <=> a malonyl-[acp] + a hexanoyl-[acp] in the intracellular. MNXR37881_i (EC 2.3.1.41), no gene assigned.
- CoA + CO(2) + a 3-oxo-behenoyl-[acp] <=> icosanoyl-CoA(4-) + a malonyl-[acp] in the intracellular. MNXR24531_i (EC 2.3.1.41), encoded by MetaCyc_GH3Q_998_MONOMER or MetaCyc_GH3Q_2201_MONOMER or MetaCyc_GH3Q_1082_MONOMER or MetaCyc_GH3Q_2197_MONOMER.
- CO(2) + a 3-oxoacyl-[acp] + holo-[acyl-carrier protein] <=> a malonyl-[acp] + acyl-[acyl-carrier protein] in the intracellular. MNXR61508_i (EC 2.3.1.41), encoded by MetaCyc_GH3Q_998_MONOMER or MetaCyc_GH3Q_1082_MONOMER or MetaCyc_GH3Q_2197_MONOMER.
- CO(2) + an acetoacetyl-[acp] + holo-[acyl-carrier protein] <=> acetyl-[acyl-carrier protein] + a malonyl-[acp] in the intracellular. MNXR47463_i (EC 2.3.1.41), encoded by MetaCyc_GH3Q_998_MONOMER or MetaCyc_GH3Q_2201_MONOMER.
- CO(2) + a 3-oxo-dodecanoyl-[acp] + holo-[acyl-carrier protein] <=> a decanoyl-[acp] + a malonyl-[acp] in the intracellular. MNXR37883_i (EC 2.3.1.41), encoded by MetaCyc_GH3Q_998_MONOMER.
- H(+) + NADH(2-) + a trans-Δ2-decenoyl-[acp] <=> a decanoyl-[acp] + NAD(+) in the intracellular. MNXR23951_i (EC 1.3.1.9), no gene assigned.
- H(+) + a decanoyl-[acp] + malonyl-CoA <=> CoA + CO(2) + a 3-oxo-dodecanoyl-[acp] in the intracellular. MNXR63795_i (EC 2.3.1.41), encoded by MetaCyc_GH3Q_998_MONOMER or MetaCyc_GH3Q_1082_MONOMER or MetaCyc_GH3Q_2197_MONOMER.
- H(+) + a hexanoyl-[acp] + malonyl-CoA <=> CoA + CO(2) + a 3-oxo-octanoyl-[acp] in the intracellular. MNXR63793_i (EC 2.3.1.41), encoded by MetaCyc_GH3Q_998_MONOMER or MetaCyc_GH3Q_1082_MONOMER or MetaCyc_GH3Q_2197_MONOMER.
- H(+) + a dodecanoyl-[acp] + malonyl-CoA <=> CoA + CO(2) + a 3-oxo-myristoyl-[acp] in the intracellular. MNXR63796_i (EC 2.3.1.41), encoded by MetaCyc_GH3Q_998_MONOMER or MetaCyc_GH3Q_1082_MONOMER or MetaCyc_GH3Q_2197_MONOMER.
- H(+) + a butyryl-[acp] + malonyl-CoA <=> CoA + CO(2) + a 3-oxo-hexanoyl-[acp] in the intracellular. MNXR63792_i (EC 2.3.1.41), encoded by MetaCyc_GH3Q_998_MONOMER or MetaCyc_GH3Q_1082_MONOMER or MetaCyc_GH3Q_2197_MONOMER.
- CO(2) + a 3-oxo-hexanoyl-[acp] + holo-[acyl-carrier protein] <=> a butyryl-[acp] + a malonyl-[acp] in the intracellular. MNXR37880_i (EC 2.3.1.41), encoded by MetaCyc_GH3Q_998_MONOMER.
- H(+) + NADH(2-) + a crotonyl-[acp] <=> a butyryl-[acp] + NAD(+) in the intracellular. MNXR23948_i (EC 1.3.1.9), no gene assigned.
- H(+) + NADH(2-) + a [2-oxoglutarate dehydrogenase E2 protein] N6-lipoyl-L-lysine <=> a [2-oxoglutarate dehydrogenase E2 protein] N6-dihydrolipoyl-L-lysine + NAD(+) in the intracellular. MNXR22917_i (EC 1.8.1.4), encoded by MetaCyc_GH3Q_1026_MONOMER.
- H(+) + a [2-oxoglutarate dehydrogenase E2 protein] N6-dihydrolipoyl-L-lysine + succinyl-CoA <=> CoA + a [2-oxoglutarate dehydrogenase E2 protein] N6-S-succinyldihydrolipoyl-L-lysine in the intracellular. MNXR63852_i (EC 2.3.1.61), no gene assigned.